Taurine and hypotaurine metabolism - Serratia nevei
KEGG pathway snev00430
Organism: Serratia nevei (Prokaryotes > Bacteria > Enterobacteria > Serratia)
Derived from the reference map by orthology, which does not show that the pathway is active here.
Class: Metabolism > Metabolism of other amino acids

[Phosphate acetyltransferase-acetate kinase pathway, acetyl-CoA => acetate (module M00579, complete in this genome)]
1. Acetyl-CoA <=> Acetyl phosphate. Acetyl-CoA + Orthophosphate <=> CoA + Acetyl phosphate (R00230, EC 2.3.1.8). Catalysed by phosphate acetyltransferase: pta (OI978_15325).
2. Acetyl phosphate <=> Acetate. ATP + Acetate <=> ADP + Acetyl phosphate (R00315, EC 2.7.2.1). Catalysed by acetate kinase: ackA (OI978_15330).

[Further reactions]
  Taurine => 5-L-Glutamyl-taurine. (5-L-Glutamyl)-peptide + Taurine <=> Peptide + 5-L-Glutamyl-taurine (R01687, EC 2.3.2.2). Catalysed by gamma-glutamyltranspeptidase / glutathione hydrolase: ggt (OI978_01695).
  Taurine => Aminoacetaldehyde + Sulfite. Taurine + 2-Oxoglutarate + Oxygen <=> Sulfite + Aminoacetaldehyde + Succinate + CO2 (R05320, EC 1.14.11.17). Catalysed by taurine dioxygenase: tauD (OI978_08195).

[Modules complete in this genome]
  Phosphate acetyltransferase-acetate kinase pathway, acetyl-CoA => acetate (M00579)
